A KEGG organism pathway
Organism: Rhizobium rosettiformans (Prokaryotes > Bacteria > Alphaproteobacteria > Rhizobium)
The steps and any description are KEGG's general ones. This genome's genes are matched to them by orthology.
Only part of this genome's gene assignments is listed here.

[Genes]
  D4A92_15535: N-acetylmuramoyl-L-alanine amidase [K01448; EC 3.5.1.28]
  D4A92_03370: efflux RND transporter periplasmic adaptor subunit [K03585]
  D4A92_13785: Do family serine endopeptidase [K04771; EC 3.4.21.107]
  mprF (D4A92_04090): phosphatidylglycerol lysyltransferase [K14205; EC 2.3.2.3]

Name of this pathway: Cationic antimicrobial peptide (CAMP) resistance - Rhizobium rosettiformans
KEGG pathway rros01503
Class: Human Diseases > Drug resistance: antimicrobial
